# Lipid metabolism > lipid degradation > phospholipase activities > phospholipase C activities

Organism: Olea europaea
Source: MapMan bin assignment (PLAZA 5.0)

Lipid metabolism > lipid degradation > phospholipase activities > phospholipase C activities > phospholipase C (nPLC) (5):
- Oeu041527.1
- Oeu009386.1
- Oeu025905.1
- Oeu032764.1
- Oeu037703.1

Identifier: 5.7.2.3
Parent bin: Lipid metabolism > lipid degradation > phospholipase activities
Child terms with annotated genes: Lipid metabolism > lipid degradation > phospholipase activities > phospholipase C activities > phospholipase C (nPLC) (5)
